Protein modification > targeting peptide maturation > endomembrane system > SPC endoplasmic signal peptidase complex > component SPCs1
Setaria italica, MapMan bin assignment (PLAZA 5.0)

Identifier: 18.11.1.1.2
Parent bin: Protein modification > targeting peptide maturation > endomembrane system > SPC endoplasmic signal peptidase complex

Genes assigned to this bin (1):
- Seita.3G300800
